Thiamine diphosphate biosynthesis in Spongiactinospora rosea

Class: Cofactor biosynthesis. Proteins placed by automatic annotation (unreviewed entries).

Sub-pathway: 4-amino-2-methyl-5-diphosphomethylpyrimidine from 5-amino-1-(5-phospho-D-ribosyl)imidazole
Step 2 of 3: hydroxymethylpyrimidine kinase (EC 2.7.1.49); phosphooxymethylpyrimidine kinase (EC 2.7.4.7). Genes: thiD (DP939_03575, A0A366M858)
  4-amino-5-hydroxymethyl-2-methylpyrimidine + ATP = 4-amino-2-methyl-5-(phosphooxymethyl)pyrimidine + ADP + H(+) [RHEA:23096]
  4-amino-2-methyl-5-(phosphooxymethyl)pyrimidine + ATP = 4-amino-2-methyl-5-(diphosphooxymethyl)pyrimidine + ADP [RHEA:19893]

Sub-pathway: thiamine phosphate from 4-amino-2-methyl-5-diphosphomethylpyrimidine and 4-methyl-5-(2-phosphoethyl)-thiazole
Step 1 of 1: thiamine phosphate synthase (EC 2.5.1.3). Genes: thiE (DP939_10770, A0A366M3E0)
  4-methyl-5-(2-phosphooxyethyl)-thiazole + 4-amino-2-methyl-5-(diphosphooxymethyl)pyrimidine + H(+) = thiamine phosphate + diphosphate [RHEA:22328]
  2-(2-carboxy-4-methylthiazol-5-yl)ethyl phosphate + 4-amino-2-methyl-5-(diphosphooxymethyl)pyrimidine + 2 H(+) = thiamine phosphate + CO2 + diphosphate [RHEA:47848]
  2-[(2R,5Z)-2-carboxy-4-methylthiazol-5(2H)-ylidene]ethyl phosphate + 4-amino-2-methyl-5-(diphosphooxymethyl)pyrimidine + 2 H(+) = thiamine phosphate + CO2 + diphosphate [RHEA:47844]

Sub-pathway: thiamine diphosphate from thiamine phosphate
Step 1 of 1: thiamine-phosphate kinase (EC 2.7.4.16). Genes: thiL (DP939_25995, A0A366LVS4)
  thiamine phosphate + ATP = thiamine diphosphate + ADP [RHEA:15913]

Not placed at a step:
Member: tRNA uracil 4-sulfurtransferase (EC 2.8.1.4). Genes: thiI (DP939_10705, A0A366M3W3)
  [ThiI sulfur-carrier protein]-S-sulfanyl-L-cysteine + a uridine in tRNA + 2 reduced [2Fe-2S]-[ferredoxin] + ATP + H(+) = [ThiI sulfur-carrier protein]-L-cysteine + a 4-thiouridine in tRNA + 2 oxidized [2Fe-2S]-[ferredoxin] + AMP + diphosphate [RHEA:24176]
  [ThiS sulfur-carrier protein]-C-terminal Gly-Gly-AMP + S-sulfanyl-L-cysteinyl-[cysteine desulfurase] + AH2 = [ThiS sulfur-carrier protein]-C-terminal-Gly-aminoethanethioate + L-cysteinyl-[cysteine desulfurase] + A + AMP + 2 H(+) [RHEA:43340]
Member: phosphomethylpyrimidine synthase (EC 4.1.99.17). Genes: thiC (DP939_33815, A0A366LQI5)
  5-amino-1-(5-phospho-beta-D-ribosyl)imidazole + S-adenosyl-L-methionine = 4-amino-2-methyl-5-(phosphooxymethyl)pyrimidine + CO + 5'-deoxyadenosine + formate + L-methionine + 3 H(+) [RHEA:24840]
Member: thiazole synthase (EC 2.8.1.10). Genes: DP939_27440 (A0A366LTW3), thiG (DP939_10745, A0A366M260)
  [ThiS sulfur-carrier protein]-C-terminal-Gly-aminoethanethioate + 2-iminoacetate + 1-deoxy-D-xylulose 5-phosphate = [ThiS sulfur-carrier protein]-C-terminal Gly-Gly + 2-[(2R,5Z)-2-carboxy-4-methylthiazol-5(2H)-ylidene]ethyl phosphate + 2 H2O + H(+) [RHEA:26297]
Member: aminopyrimidine aminohydrolase (EC 3.5.99.2). Genes: DP939_17000 (A0A366LY53)
  4-amino-5-aminomethyl-2-methylpyrimidine + H2O = 4-amino-5-hydroxymethyl-2-methylpyrimidine + NH4(+) [RHEA:31799]
  thiamine + H2O = 5-(2-hydroxyethyl)-4-methylthiazole + 4-amino-5-hydroxymethyl-2-methylpyrimidine + H(+) [RHEA:17509]
